A KEGG organism pathway
Organism: Shewanella halotolerans (Prokaryotes > Bacteria > other Gammaproteobacteria > Shewanella)
Genes are placed on KEGG's reference pathway by orthology. The organism may not use every step.
Only part of this genome's gene assignments is listed here.

## Reaction sequence 1
Step 1: Acetyl-CoA <=> Acetyl phosphate. Acetyl-CoA + Orthophosphate <=> CoA + Acetyl phosphate (R00230, EC 2.3.1.8). Catalysed by phosphate acetyltransferase: pta (K0H81_07670).
Step 2: Acetyl phosphate <=> Acetate. ATP + Acetate <=> ADP + Acetyl phosphate (R00315, EC 2.7.2.1). Catalysed by acetate kinase: ackA (K0H81_07675).

## Further reactions
- L-Glutamate => 2-Oxoglutarate. L-Glutamate + NAD+ + H2O <=> 2-Oxoglutarate + Ammonia + NADH + H+ (R00243, EC 1.4.1.2). Catalysed by glutamate dehydrogenase: K0H81_10750.
- Taurine => 5-L-Glutamyl-taurine. (5-L-Glutamyl)-peptide + Taurine <=> Peptide + 5-L-Glutamyl-taurine (R01687, EC 2.3.2.2). Catalysed by gamma-glutamyltranspeptidase / glutathione hydrolase: ggt (K0H81_08855).
- L-Alanine <=> Pyruvate. L-Alanine + NAD+ + H2O <=> Pyruvate + Ammonia + NADH + H+ (R00396, EC 1.4.1.1). Catalysed by alanine dehydrogenase: ald (K0H81_09585).

Name of this pathway: Taurine and hypotaurine metabolism - Shewanella halotolerans
KEGG pathway shao00430
Class: Metabolism > Metabolism of other amino acids

## Modules complete in this genome
- Phosphate acetyltransferase-acetate kinase pathway, acetyl-CoA => acetate (M00579)
